A KEGG organism pathway
Organism: Glossina fuscipes (tsetse fly) (Eukaryotes > Animals > Insects > Diptera)
Projected from a reference pathway through KEGG orthologs, so not all of it need apply to this organism.

## Reactions
* Phosphatidate => 1,2-Diacyl-sn-glycerol. Phosphatidate + H2O <=> 1,2-Diacyl-sn-glycerol + Orthophosphate (R02239, EC 3.1.3.4). Catalysed by phospholipid phosphatase: 119638631, 119638650, 119645091, 119645093, 119645094, 119645095, 119645096; phosphatidate phosphatase LPIN: Lpin (119639788); diacylglycerol diphosphate phosphatase / phosphatidate phosphatase: 119639436.
* 1,2-Diacyl-sn-glycerol => Phosphatidate. ATP + 1,2-Diacyl-sn-glycerol <=> ADP + Phosphatidate (R02240, EC 2.7.1.107). Catalysed by diacylglycerol kinase (ATP): rdgA (119637282), 119638464, Dgk (119641142), Dgkepsilon (119642215), 119642567.
* sn-Glycerol 3-phosphate <=> Glycerone phosphate. sn-Glycerol 3-phosphate + NAD+ <=> Glycerone phosphate + NADH + H+ (R00842, EC 1.1.1.8). Catalysed by glycerol-3-phosphate dehydrogenase (NAD+): 119633064, Gpdh1 (119634862).
* Glycerone phosphate => Acylglycerone phosphate. Acyl-CoA + Glycerone phosphate <=> CoA + Acylglycerone phosphate (R01013, EC 2.3.1.42). Catalysed by glyceronephosphate O-acyltransferase: Dhap-at (119639533).
* 1-Acyl-sn-glycerol 3-phosphate => Phosphatidate. Phosphatidate + CoA <=> 1-Acyl-sn-glycerol 3-phosphate + Acyl-CoA (R02241, EC 2.3.1.51). Catalysed by lysophosphatidate acyltransferase: Agpat1 (119632332); lysophosphatidic acid acyltransferase / lysophosphatidylinositol acyltransferase: 119637949.
* sn-Glycerol 3-phosphate <=> Glycerone phosphate. sn-Glycerol 3-phosphate + FAD <=> Glycerone phosphate + FADH2 (R00848, EC 1.1.5.3). Catalysed by glycerol-3-phosphate dehydrogenase: 119635843, 119643949, 119643963.
* sn-Glycerol 3-phosphate => 1-Acyl-sn-glycerol 3-phosphate. sn-Glycerol 3-phosphate + Acyl-CoA <=> 1-Acyl-sn-glycerol 3-phosphate + CoA (R00851, EC 2.3.1.15). Catalysed by glycerol-3-phosphate O-acyltransferase 1/2: mino (119638901); glycerol-3-phosphate O-acyltransferase 3/4: Gpat4 (119640925).
* Phosphatidylethanolamine => Ethanolamine phosphate + 1,2-Diacyl-sn-glycerol. Phosphatidylethanolamine + H2O <=> 1,2-Diacyl-sn-glycerol + Ethanolamine phosphate (R02052, EC 3.1.4.62). Catalysed by ceramide phosphoethanolamine synthase / phosphatidylethanolamine phospholipase C: SMSr (119632378).
* 1-Acylglycerophosphoinositol => 1-Phosphatidyl-D-myo-inositol. Acyl-CoA + 1-Acylglycerophosphoinositol <=> CoA + 1-Phosphatidyl-D-myo-inositol (R09034, EC 2.3.1.-). Catalysed by lysophosphatidic acid acyltransferase / lysophosphatidylinositol acyltransferase: 119637949.

Name of this pathway: Glycerophospholipid metabolism - Glossina fuscipes (tsetse fly)
KEGG pathway gfs00564
Class: Metabolism > Lipid metabolism

## Modules complete in this genome
* Phosphatidylethanolamine (PE) biosynthesis, ethanolamine => PE (M00092)
